C5-Branched dibasic acid metabolism - Pediococcus claussenii
KEGG pathway pce00660
Organism: Pediococcus claussenii (Prokaryotes > Bacteria > Bacilli > Pediococcus)
The steps and any description are KEGG's general ones. This genome's genes are matched to them by orthology.
Class: Metabolism > Carbohydrate metabolism

Reactions:
Pyruvate => (S)-2-Acetolactate. (S)-2-Acetolactate + CO2 <=> 2 Pyruvate (R00226, EC 2.2.1.6). Catalysed by acetolactate synthase I/II/III large subunit: alsS (PECL_1359).
(S)-2-Acetolactate => (R)-Acetoin. (S)-2-Acetolactate <=> (R)-Acetoin + CO2 (R02948, EC 4.1.1.5). Catalysed by acetolactate decarboxylase: alsD (PECL_1358).

Compounds on the reference map, across all species:
Pyruvate; Acetyl-CoA; L-Glutamate; 2-Oxoglutarate; Acetate; Glyoxylate; Propanoyl-CoA; 2-Oxobutanoate; cis-Aconitate; Itaconate; Itaconyl-CoA; 4-Methylene-L-glutamate; (R)-Acetoin; (3S)-Citramalyl-CoA; 4-Methylene-L-glutamine; Mesaconate; 2-Methylmaleate; trans-Aconitate; (R)-2-Methylmalate; (S)-2-Methylmalate; 2-Hydroxyglutarate; Propanoyl phosphate; L-threo-3-Methylaspartate; (S)-2-Acetolactate; L-erythro-3-Methylmalyl-CoA; 2-Methylfumaryl-CoA; L-threo-3-Methylmalate; Methyloxaloacetate; D-threo-3-Methylmalate; D-erythro-3-Methylmalate; Parapyruvate; 4-Hydroxy-4-methylglutamate; 4-Methylene-2-oxoglutarate; 4-Methyl-L-glutamate; 2-Hydroxyparaconate

Related pathways:
Glycolysis / Gluconeogenesis; Alanine, aspartate and glutamate metabolism; Valine, leucine and isoleucine biosynthesis; Pyruvate metabolism; Propanoate metabolism; Nicotinate and nicotinamide metabolism
